pyridoxal 5'-phosphate salvage I

Organism: Panicum virgatum
Source: SwitchgrassCyc enzyme list, placed on PMN pathways by enzyme name (computationally predicted pathway/genome database)

Steps:
1. H+ + NADPH + pyridoxal <=> NADP+ + pyridoxine (EC 1.1.1.65; PYRIDOXINE-4-DEHYDROGENASE-RXN)
   enzyme: pyridoxine 4-dehydrogenase, encoded by Pavir.J046500, Pavir.7KG008000, Pavir.7KG047063, Pavir.2KG027900, Pavir.J643801, Pavir.9KG129000, Pavir.7NG120899, Pavir.9NG246100, Pavir.2NG036200
2. ATP + pyridoxine => H+ + ADP + pyridoxine 5'-phosphate (EC 2.7.1.35; PNKIN-RXN)
   no enzyme is linked to this step in the database
3. dioxygen + pyridoxine 5'-phosphate => hydrogen peroxide + pyridoxal 5'-phosphate (EC 1.4.3.5; PNPOXI-RXN)
   enzyme: pyridoxine 5'-phosphate oxidase, encoded by Pavir.9KG252700, Pavir.9KG567300, Pavir.9NG784000, Pavir.9NG377800
4. ATP + pyridoxamine => H+ + ADP + pyridoxamine 5'-phosphate (EC 2.7.1.35; PYRAMKIN-RXN)
   no enzyme is linked to this step in the database
5. dioxygen + H2O + pyridoxamine 5'-phosphate => ammonium + hydrogen peroxide + pyridoxal 5'-phosphate (EC 1.4.3.5; PMPOXI-RXN)
   enzyme: pyridoxamine 5'-phosphate oxidase, encoded by Pavir.9KG252700, Pavir.9KG567300, Pavir.9NG784000, Pavir.9NG377800
6. pyridoxal + ATP => pyridoxal 5'-phosphate + H+ + ADP (EC 2.7.1.35; PYRIDOXKIN-RXN)
   enzyme: pyridoxal kinase, encoded by Pavir.3NG292200, Pavir.3KG531900

Genes (15): Pavir.J046500, Pavir.7KG008000, Pavir.7KG047063, Pavir.2KG027900, Pavir.J643801, Pavir.9KG129000, Pavir.7NG120899, Pavir.9NG246100, Pavir.2NG036200, Pavir.9KG252700, Pavir.9KG567300, Pavir.9NG784000, Pavir.9NG377800, Pavir.3NG292200, Pavir.3KG531900

Identifier: PLPSAL-PWY
Synonyms: vitamin B6 salvage I
Pathway class: Vitamin B6 Biosynthesis
Evidence in the reference record: experimental

Summary (from the reference record of this pathway):
General background: Vitamin B6 (VB6) exists in various forms such as the vitamers pyridoxal, pyridoxine and pyridoxamine from which the corresponding phosphorylated derivatives are formed. The active form of vitamin B6, i.e. pyridoxal 5'-phosphate (PLP) is metabolized via two pathways, the de novo biosynthetic pathway and the salvage pathway (this pathway) [PMID 16157873] [PMID 17512961]. VB6 is of essential importance for the survival of any organism as it acts as coenzyme for many enzymes (e.g. transaminases, decarboxylases, dehydratases, racemases) involved in the metabolism of amino acids [PMID 2192609]. In addition, VB6 has been shown to possess a perceived anti-oxidative property which biological significance however remains to be determined [PMID 10687384]. Animals do not have the metabolic ability to biosynthesize VB6 and have to intake the vitamin in their diet. It has been a subject of research to evaluate the evolution of the biosynthesis of vitamin B6 and derivatives in eubacteria, archaebacteria, and eukaryotes indicating the dynamic nature of this pathway, retention of enzymes/reactions involved in the interconversion of a range of vitamers [PMID 10024608] and the resulting differentiation of heterotrophy among the various species [PMID 15483325]. About the pathway: The pyridoxal 5'-phosphate salvage pathway comprises two main reactions catalyzed by pyridoxal kinase (PK) and pyridoxine 5'-phosphate oxidase (PPOX). The former enzyme catalyzes the transfer of a phosphate group from ATP to the 5-hydroxyl group of the B6 vitamers pyridoxal, pyridoxine and pyridoxamine, hence creating either the final pyridoxal 5'-phosphate (PLP) or the phosphorylated intermediates of pyridoxine and pyridoxamine. The enzyme has been isolated from and partially characterized in Arabidopsis thaliana being shown a close similarity to the structure of the mammalian counterpart enzyme [PMID 12244454]. In addition, pyridoxal kinase from Arabidopsis also was shown to contribute to the regulation of Na(+) and K(+) homeostasis [PMID 11910005] and root hair development in Arabidopsis [PMID 12068103]. The 5'-phosphorylated intermediates of pyridoxine and pyridoxamine are substrates for the bifunctional pyridoxine (pyridoxamine) 5'-phosphate oxidase (PPOX) catalyzing their oxidative conversion to pyridoxal 5'-phosphate (PLP). Two isoforms of this enzyme had been partially purified and characterized from wheat expressing different preferences for either pyridoxine 5'- phosphate alone or for both pyridoxine and pyridoxamine 5'-phosphate [PMID 7138019]. The gene encoding PPOX has also been cloned from Arabidopsis, recombinant expressed and partially characterized. In contrary to pyridoxal kinase (PK) predicted to be a cytosolic protein [PMID 12068103] the gene encoding pyridoxine (pyridoxamine) 5'-phosphate oxidase carries a N-terminal plastidial targeting signal [PMID 17224143].
